Pathway: Folate biosynthesis - Candidatus Njordibacter sp. Uisw_002
KEGG pathway njo00790
Organism: Candidatus Njordibacter sp. Uisw_002 (Prokaryotes > Bacteria > other Gammaproteobacteria > Njordibacter)
The steps and any description are KEGG's general ones. This genome's genes are matched to them by orthology.
Only part of this genome's gene assignments is listed here.
Class: Metabolism > Metabolism of cofactors and vitamins

PreQ1 biosynthesis, GTP => 7-Aminomethyl-7-deazaguanine (module M00988, complete in this genome)
1. GTP => Formamidopyrimidine nucleoside triphosphate. GTP + H2O <=> Formamidopyrimidine nucleoside triphosphate (R00428, EC 3.5.4.16). Catalysed by GTP cyclohydrolase IA: folE (ABXT42_04615).
2. Formamidopyrimidine nucleoside triphosphate => 2,5-Diaminopyrimidine nucleoside triphosphate. Formamidopyrimidine nucleoside triphosphate + H2O <=> 2,5-Diaminopyrimidine nucleoside triphosphate + Formate (R05046, EC 3.5.4.16). Catalysed by GTP cyclohydrolase IA: folE.
3. 2,5-Diaminopyrimidine nucleoside triphosphate <=> 2,5-Diamino-6-(5'-triphosphoryl-3',4'-trihydroxy-2'-oxopentyl)-amino-4-oxopyrimidine (R05048, EC 3.5.4.16). Catalysed by GTP cyclohydrolase IA: folE.
4. 2,5-Diamino-6-(5'-triphosphoryl-3',4'-trihydroxy-2'-oxopentyl)-amino-4-oxopyrimidine => 7,8-Dihydroneopterin 3'-triphosphate. 7,8-Dihydroneopterin 3'-triphosphate + H2O <=> 2,5-Diamino-6-(5'-triphosphoryl-3',4'-trihydroxy-2'-oxopentyl)-amino-4-oxopyrimidine (R04639, EC 3.5.4.16). Catalysed by GTP cyclohydrolase IA: folE.
5. 7,8-Dihydroneopterin 3'-triphosphate => 6-Carboxy-5,6,7,8-tetrahydropterin. 7,8-Dihydroneopterin 3'-triphosphate + H2O <=> 6-Carboxy-5,6,7,8-tetrahydropterin + Acetaldehyde + Triphosphate (R09959, EC 4.1.2.50). Catalysed by 6-pyruvoyltetrahydropterin/6-carboxytetrahydropterin synthase: queD (ABXT42_09750).
6. 6-Carboxy-5,6,7,8-tetrahydropterin => 7-Carboxy-7-carbaguanine. 6-Carboxy-5,6,7,8-tetrahydropterin <=> 7-Carboxy-7-carbaguanine + Ammonia (R10002, EC 4.3.99.3). Catalysed by 7-carboxy-7-deazaguanine synthase: queE (ABXT42_09755).
7. 7-Carboxy-7-carbaguanine => 7-Cyano-7-carbaguanine. 2 ATP + Ammonia + 7-Carboxy-7-carbaguanine <=> 2 AMP + 2 Diphosphate + 7-Cyano-7-carbaguanine (R09978, EC 6.3.4.20). Catalysed by 7-cyano-7-deazaguanine synthase: queC (ABXT42_09760).
8. 7-Cyano-7-carbaguanine => 7-Aminomethyl-7-carbaguanine. 7-Aminomethyl-7-carbaguanine + 2 NADP+ <=> 7-Cyano-7-carbaguanine + 2 NADPH + 2 H+ (R07605, EC 1.7.1.13). Catalysed by 7-cyano-7-deazaguanine reductase: queF (ABXT42_02955).

Molybdenum cofactor biosynthesis, GTP => molybdenum cofactor (module M00880, complete in this genome)
1. GTP => (8S)-3',8-Cyclo-7,8-dihydroguanosine 5'-triphosphate. GTP + S-Adenosyl-L-methionine + Reduced acceptor <=> (8S)-3',8-Cyclo-7,8-dihydroguanosine 5'-triphosphate + 5'-Deoxyadenosine + L-Methionine + Acceptor (R09394, EC 4.1.99.22). Catalysed by GTP 3',8-cyclase: moaA (ABXT42_01940).
2. (8S)-3',8-Cyclo-7,8-dihydroguanosine 5'-triphosphate => Precursor Z. (8S)-3',8-Cyclo-7,8-dihydroguanosine 5'-triphosphate + H2O <=> Precursor Z + Diphosphate (R11372, EC 4.6.1.17). Catalysed by cyclic pyranopterin monophosphate synthase: moaC (ABXT42_01950).
3. Precursor Z => Molybdopterin. Precursor Z + 2 Thiocarboxy-[sulfur-carrier protein] <=> Molybdopterin + 2 Sulfur-carrier protein (R09395, EC 2.8.1.12). Catalysed by molybdopterin synthase catalytic subunit: ABXT42_05955.
4. Molybdopterin => Adenylated molybdopterin. ATP + Molybdopterin <=> Diphosphate + Adenylated molybdopterin (R09726, EC 2.7.7.75). Catalysed by molybdopterin adenylyltransferase: moaB (ABXT42_07065).
5. Adenylated molybdopterin => Molybdoenzyme molybdenum cofactor. Adenylated molybdopterin + Molybdate <=> Molybdoenzyme molybdenum cofactor + AMP + H2O (R09735, EC 2.10.1.1). Catalysed by molybdopterin molybdotransferase: glp (ABXT42_07060), ABXT42_08005.

Tetrahydrofolate biosynthesis, GTP => THF (module M00126, partly present)
1. GTP => Formamidopyrimidine nucleoside triphosphate. Reaction R00428 (folE), as in step 1 of module M00988.
2. Formamidopyrimidine nucleoside triphosphate => 2,5-Diaminopyrimidine nucleoside triphosphate. Reaction R05046 (folE), as in step 2 of module M00988.
3. 2,5-Diaminopyrimidine nucleoside triphosphate => 2,5-Diamino-6-(5'-triphosphoryl-3',4'-trihydroxy-2'-oxopentyl)-amino-4-oxopyrimidine. Reaction R05048 (folE), as in step 3 of module M00988.
4. 2,5-Diamino-6-(5'-triphosphoryl-3',4'-trihydroxy-2'-oxopentyl)-amino-4-oxopyrimidine => 7,8-Dihydroneopterin 3'-triphosphate. Reaction R04639 (folE), as in step 4 of module M00988.
5. 7,8-Dihydroneopterin 3'-triphosphate => Dihydroneopterin phosphate. Reaction R04638.
6. Dihydroneopterin phosphate => 7,8-Dihydroneopterin. Reaction R04621.
7. 7,8-Dihydroneopterin => 6-(Hydroxymethyl)-7,8-dihydropterin. 7,8-Dihydroneopterin <=> Glycolaldehyde + 6-(Hydroxymethyl)-7,8-dihydropterin (R03504, EC 4.1.2.25). Catalysed by 7,8-dihydroneopterin aldolase/epimerase/oxygenase: folB (ABXT42_08995).
8. 6-(Hydroxymethyl)-7,8-dihydropterin => 6-Hydroxymethyl-7,8-dihydropterin diphosphate. ATP + 6-(Hydroxymethyl)-7,8-dihydropterin <=> AMP + 6-Hydroxymethyl-7,8-dihydropterin diphosphate (R03503, EC 2.7.6.3). Catalysed by 2-amino-4-hydroxy-6-hydroxymethyldihydropteridine diphosphokinase: folK (ABXT42_01430), folK (ABXT42_08990).
9. From the product of step 7: 6-(Hydroxymethyl)-7,8-dihydropterin => Dihydropteroate. 6-(Hydroxymethyl)-7,8-dihydropterin + 4-Aminobenzoate <=> Dihydropteroate + H2O (R03066, EC 2.5.1.15). Catalysed by dihydropteroate synthase: folP (ABXT42_10675).
10. From the product of step 8: 6-Hydroxymethyl-7,8-dihydropterin diphosphate => Dihydropteroate. 6-Hydroxymethyl-7,8-dihydropterin diphosphate + 4-Aminobenzoate <=> Diphosphate + Dihydropteroate (R03067, EC 2.5.1.15). Catalysed by dihydropteroate synthase: folP.
11. Dihydropteroate => Dihydrofolate. ATP + Dihydropteroate + L-Glutamate <=> ADP + Orthophosphate + Dihydrofolate (R02237, EC 6.3.2.12, 6.3.2.17). Catalysed by dihydrofolate synthase / folylpolyglutamate synthase: folC (ABXT42_06435).
12. Dihydrofolate <=> Tetrahydrofolate. Tetrahydrofolate + NAD+ <=> Dihydrofolate + NADH + H+ (R00936, EC 1.5.1.3). Catalysed by dihydrofolate reductase: ABXT42_10460. Alternatively: Tetrahydrofolate + NADP+ <=> Dihydrofolate + NADPH + H+ (R00939, EC 1.5.1.3). Catalysed by dihydrofolate reductase: ABXT42_10460.

Further reactions
  GTP => 2,5-Diamino-6-(5-phospho-D-ribosylamino)pyrimidin-4(3H)-one. GTP + 4 H2O <=> Formate + 2,5-Diamino-6-(5-phospho-D-ribosylamino)pyrimidin-4(3H)-one + 2 Orthophosphate (R00425, EC 3.5.4.25). Catalysed by GTP cyclohydrolase II: ribA (ABXT42_01290); 3,4-dihydroxy 2-butanone 4-phosphate synthase / GTP cyclohydrolase II: ribBA (ABXT42_11400).
  7,8-Dihydroneopterin 3'-triphosphate => 6-Pyruvoyltetrahydropterin. 7,8-Dihydroneopterin 3'-triphosphate <=> 6-Pyruvoyltetrahydropterin + Triphosphate (R04286, EC 4.2.3.12). Catalysed by 6-pyruvoyltetrahydropterin/6-carboxytetrahydropterin synthase: queD.
  7,8-Dihydroneopterin => 7,8-Dihydroxanthopterin. 7,8-Dihydroneopterin + Oxygen <=> 7,8-Dihydroxanthopterin + Formate + Glycolaldehyde (R11037, EC 1.13.11.81). Catalysed by 7,8-dihydroneopterin aldolase/epimerase/oxygenase: folB.
  7,8-Dihydroneopterin <=> 7,8-Dihydromonapterin (R11073, EC 5.1.99.8). Catalysed by 7,8-dihydroneopterin aldolase/epimerase/oxygenase: folB.
  Dihydrofolate <=> Folate. Dihydrofolate + NAD+ <=> Folate + NADH + H+ (R02235, EC 1.5.1.3). Catalysed by dihydrofolate reductase: ABXT42_10460.
  Folate => Tetrahydrofolate. Tetrahydrofolate + 2 NAD+ <=> Folate + 2 NADH + 2 H+ (R00937, EC 1.5.1.3). Catalysed by dihydrofolate reductase: ABXT42_10460.
  Tetrahydrofolate <=> THF-L-glutamate. ATP + Tetrahydrofolate + L-Glutamate <=> ADP + Orthophosphate + THF-L-glutamate (R00942, EC 6.3.2.17). Catalysed by dihydrofolate synthase / folylpolyglutamate synthase: folC.
  Folate => Tetrahydrofolate. Tetrahydrofolate + 2 NADP+ <=> Folate + 2 NADPH + 2 H+ (R00940, EC 1.5.1.3). Catalysed by dihydrofolate reductase: ABXT42_10460.
  Dihydrofolate <=> Folate. Dihydrofolate + NADP+ <=> Folate + NADPH + H+ (R02236, EC 1.5.1.3). Catalysed by dihydrofolate reductase: ABXT42_10460.
  4a-Hydroxytetrahydrobiopterin => Dihydrobiopterin. 4a-Hydroxytetrahydrobiopterin <=> Dihydrobiopterin + H2O (R04734, EC 4.2.1.96). Catalysed by 4a-hydroxytetrahydrobiopterin dehydratase: ABXT42_07170.
  7,8-Dihydrobiopterin => Tetrahydrobiopterin. Tetrahydrobiopterin + NADP+ <=> 7,8-Dihydrobiopterin + NADPH + H+ (R11765, EC 1.5.1.3). Catalysed by dihydrofolate reductase: ABXT42_10460.
  Molybdoenzyme molybdenum cofactor => Guanylyl molybdenum cofactor. Molybdoenzyme molybdenum cofactor + GTP <=> Guanylyl molybdenum cofactor + Diphosphate (R11581, EC 2.7.7.77). Catalysed by molybdenum cofactor guanylyltransferase: mobA (ABXT42_08030).
  Chorismate => 4-Amino-4-deoxychorismate. Chorismate + L-Glutamine <=> 4-Amino-4-deoxychorismate + L-Glutamate (R01716, EC 2.6.1.85). Catalysed by para-aminobenzoate synthetase component I: pabB (ABXT42_05895).
  4-Amino-4-deoxychorismate => 4-Aminobenzoate. 4-Amino-4-deoxychorismate <=> 4-Aminobenzoate + Pyruvate (R05553, EC 4.1.3.38). Catalysed by 4-amino-4-deoxychorismate lyase: pabC (ABXT42_05660).
  THF-polyglutamate <=> THF-polyglutamate. ATP + THF-polyglutamate(n) + L-Glutamate <=> ADP + Orthophosphate + THF-polyglutamate(n+1) (R04241, EC 6.3.2.17). Catalysed by dihydrofolate synthase / folylpolyglutamate synthase: folC.

Modules complete in this genome
  Molybdenum cofactor biosynthesis, GTP => molybdenum cofactor (M00880)
  PreQ1 biosynthesis, GTP => 7-Aminomethyl-7-deazaguanine (M00988)
